Path2Models BMID000000140829: Cyanoamino acid metabolism
Organism: Borrelia garinii (strain PBi)
1 reaction and 2 genes.
The model assigns no subsystems; reactions are grouped by the KEGG pathway of their KEGG reaction, so a group may be only a fragment of its pathway. Arrows are two-way because the pipeline did not curate directions.

- (6R)-5,10-methylenetetrahydrofolate + H2O + glycine ⇌ L-serine + (6S)-5,6,7,8-tetrahydrofolate in the intracellular. 5,10-Methylenetetrahydrofolate:glycine hydroxymethyltransferase (EC 2.1.2.1), encoded by glyA [BG0614] or MetaCyc_BG0614_MONOMER.

Genes: glyA, MetaCyc_BG0614_MONOMER